Organism: Suhomyces tanzawaensis NRRL Y-17324. Proteins placed by automatic annotation (unreviewed entries).

Member: trimethyllysine dioxygenase (EC 1.14.11.8). Genes: CANTADRAFT_52631 (A0A1E4SGQ8)
  N(6),N(6),N(6)-trimethyl-L-lysine + 2-oxoglutarate + O2 = (3S)-3-hydroxy-N(6),N(6),N(6)-trimethyl-L-lysine + succinate + CO2 [RHEA:14181]

Pathway: carnitine biosynthesis (amine and polyamine biosynthesis) in Suhomyces tanzawaensis NRRL Y-17324.
